A KEGG organism pathway
Organism: Micropruina glycogenica (Prokaryotes > Bacteria > Actinomycetota > Micropruina)
Derived from the reference map by orthology, which does not show that the pathway is active here.

[Reactions]
* Benzoyl phosphate => Benzoate. Benzoyl phosphate + H2O <=> Benzoate + Orthophosphate (R01421, EC 3.6.1.7). Catalysed by acylphosphatase: MPLG2_0124.
* Benzamide => Benzoate. Benzamide + H2O <=> Benzoate + Ammonia (R05590, EC 3.5.1.4). Catalysed by amidase: MPLG2_0358.

This pathway is Aminobenzoate degradation - Micropruina glycogenica.
KEGG pathway mgg00627
Class: Metabolism > Xenobiotics biodegradation and metabolism
